Organism: Saccharothrix syringae. Proteins placed by automatic annotation (unreviewed entries).

Member: phosphoenolpyruvate carboxykinase (GTP) (EC 4.1.1.32). Genes: pckG (EKG83_46080, A0A5Q0HDF6)
  oxaloacetate + GTP = phosphoenolpyruvate + GDP + CO2 [RHEA:10388]
Member: fructose-bisphosphatase (EC 3.1.3.11). Genes: glpX (EKG83_03845, A0A5Q0GRL6)
  beta-D-fructose 1,6-bisphosphate + H2O = beta-D-fructose 6-phosphate + phosphate [RHEA:11064]
Member: pyruvate, water dikinase (EC 2.7.9.2). Genes: EKG83_27645 (A0A5Q0H388)
  pyruvate + ATP + H2O = phosphoenolpyruvate + AMP + phosphate + 2 H(+) [RHEA:11364]
Member: triose-phosphate isomerase (EC 5.3.1.1). Genes: tpiA (EKG83_35725, A0A5Q0H887)
  D-glyceraldehyde 3-phosphate = dihydroxyacetone phosphate [RHEA:18585]
Member: pyruvate carboxylase (EC 6.4.1.1). Genes: EKG83_40085 (A0A5Q0HAI6)
  hydrogencarbonate + pyruvate + ATP = oxaloacetate + ADP + phosphate + H(+) [RHEA:20844]

Pathway: gluconeogenesis (carbohydrate biosynthesis) in Saccharothrix syringae.
